One subsystem of 2582419.3 (emmamglass/ProbioticsAndWomensHealth), a genome-scale metabolic model of Dialister hominis: 7 reactions and 11 genes.
The model file names no subsystems; reactions are grouped by the subsystem or pathway that their identifiers have in BiGG, VMH, KEGG or MetaCyc, so a group may be only a fragment of its pathway.
Identifiers like kcr:Kcr_0221 are KEGG genes, often of other species, which seem to stand in for this genome's matching genes.

1. Mannose-1-Phosphate Guanylyltransferase, EC 2.7.7.13
   D-Mannose1-phosphate + GTP => GDP-mannose + PPi  (cytosol)
   Genes: kcr:Kcr_0221 or ful:C4N20_04100

2. ATP:D-fructose 6-phosphotransferase, EC 2.7.1.1, 2.7.1.4
   D-Fructose + ATP <=> ADP + H+ + 6-O-phosphonato-beta-D-fructofuranose  (cytosol)
   Genes: dho:Dia5BBH33_17040 or dho:Dia5BBH33_17050

3. D-mannose-6-phosphate aldose-ketose-isomerase, EC 5.3.1.8
   D-mannose-6-phosphate <=> 6-O-phosphonato-beta-D-fructofuranose  (cytosol)
   Genes: kcr:Kcr_0221 or plan:A1s21148_03970

4. D-Allose-6-Phosphate Aldose-Ketose-Isomerase, EC 5.3.1.-
   D-Allose 6-phosphate <=> Allulose 6-phosphate  (cytosol)
   Genes: dho:Dia5BBH33_07870 or dca:Desca_2643 or tit:Thit_0129

5. D-Mannose 6-phosphate 1,6-phosphomutase, EC 5.4.2.8
   D-Mannose1-phosphate <=> D-mannose-6-phosphate  (cytosol)
   Genes: dho:Dia5BBH33_11340

6. Protein-N(pai)-phosphohistidine:sugar N(pai)-phosphotransferase, EC 2.7.1.69
   D-Mannitol + Protein N-pros-phosphohistidine <=> Protein histidine + 1-O-phosphonato-D-mannitol  (cytosol)
   Genes: dat:HRM2_08670

7. D-Fructose 1-phosphate D-glyceraldehyde-3-phosphate-lyase, EC 4.1.2.13
   D-fructose-1-phosphate <=> Glycerone-phosphate + D-Glyceraldehyde  (cytosol)
   Genes: dho:Dia5BBH33_07570

Subsystem: Fructose and mannose metabolism